Protein translocation > endoplasmic reticulum > co-translational insertion system > SRP (signal recognition particle) complex > component SRP68
Zoysia japonica ssp. nagirizaki, MapMan bin assignment (PLAZA 5.0)

Identifier: 23.3.1.1.6
Parent bin: Protein translocation > endoplasmic reticulum > co-translational insertion system > SRP (signal recognition particle) complex

Genes assigned to this bin (1):
- Zjn_sc00061.1.g01470.1.am.mkhc
